Haemophilus influenzae CHBN-III-3

Carbohydrate-active enzymes of this genome, by CAZy family (locus or protein name [GenBank protein]).
Taxonomy ID: 727
Lineage: cellular organisms; Bacteria; Pseudomonadati; Pseudomonadota; Gammaproteobacteria; Pasteurellales; Pasteurellaceae; Haemophilus
Glycoside Hydrolases (GH) in 9 proteins; GlycosylTransferases (GT) in 37 proteins; Carbohydrate Esterases (CE) in 2 proteins; Carbohydrate-Binding Modules (CBM) in 4 proteins

GH3 (1): CHBNIII3_00330 (NagZ) [BBE99267.1]
GH23 (3): CHBNIII3_01730 (SlT) [BBE99407.1]; CHBNIII3_02440 (MltC) [BBE99478.1]; CHBNIII3_07610 (MltF) [BBE99995.1]
GH77 (1): CHBNIII3_13090 (MalQ) [BBF00544.1]
GH102 (1): CHBNIII3_09010 (MltA) [BBF00136.1]
GHnc (1): CHBNIII3_05340 (MltG) [BBE99768.1]
GT2 (6): CHBNIII3_01330 [BBE99367.1]; CHBNIII3_11000 [BBF00335.1]; CHBNIII3_01320 [BBE99366.1]; CHBNIII3_03590 [BBE99593.1]; CHBNIII3_10620 [BBF00297.1]; CHBNIII3_10630 [BBF00298.1]
GT4 (2): CHBNIII3_10600 [BBF00295.1]; CHBNIII3_04450 [BBE99679.1]
GT5 (1): CHBNIII3_13050 (GlgA) [BBF00540.1]
GT8 (3): CHBNIII3_07650 (fragment) [BBE99999.1]; CHBNIII3_07370 (fragment) [BBE99971.1]; CHBNIII3_12640 [BBF00499.1]
GT9 (3): CHBNIII3_07340 (OpsX) [BBE99968.1]; CHBNIII3_15900 (RfaF) [BBF00825.1]; CHBNIII3_04720 [BBE99706.1]
GT19 (1): CHBNIII3_16350 (LpxB) [BBF00870.1]
GT25 (5): CHBNIII3_10610 [BBF00296.1]; CHBNIII3_04430 (Lex1) [BBE99677.1]; CHBNIII3_02510 [BBE99485.1]; CHBNIII3_02400 [BBE99474.1]; CHBNIII3_04460 [BBE99680.1]
GT28 (1): CHBNIII3_15590 (MurG) [BBF00794.1]
GT30 (1): CHBNIII3_03600 (WaaA) [BBE99594.1]
GT35 (1): CHBNIII3_13040 (GlgP) [BBF00539.1]
GT41 (2): CHBNIII3_14280 (Hmwc_2) [BBF00663.1]; CHBNIII3_10790 (Hmwc_1) [BBF00314.1]
GT42 (2): CHBNIII3_06350 (fragment) [BBE99869.1]; CHBNIII3_01370 [BBE99371.1]
GT51 (3): CHBNIII3_01710 [BBE99405.1]; CHBNIII3_05510 (MrcA) [BBE99785.1]; CHBNIII3_10370 (MrcB) [BBF00272.1]
GT52 (1): CHBNIII3_10590 (LsT) [BBF00294.1]
GT100 (1): CHBNIII3_01310 [BBE99365.1]
GT119 (2): CHBNIII3_15600 (FtsW) [BBF00795.1]; CHBNIII3_09870 (MrdB) [BBF00222.1]
GT121 (1): CHBNIII3_01280 [BBE99362.1]
GTnc (1): CHBNIII3_12780 (fragment) [BBF00513.1]
CE9 (1): CHBNIII3_08830 (NagA) [BBF00118.1]
CE11 (1): CHBNIII3_15530 (LpxC) [BBF00788.1]
CBM48+GH13 (2): CHBNIII3_13070 (GlgX) [BBF00542.1]; CHBNIII3_13080 (GlgB) [BBF00543.1]
CBM50 (1): CHBNIII3_03010 (LppB) [BBE99535.1]
CBM50+CBM50 (1): CHBNIII3_09520 (AmiB) [BBF00187.1]